Calvin cycle in Musa balbisiana

Class: Carbohydrate biosynthesis. Proteins placed by automatic annotation (unreviewed entries).

Member: phosphoribulokinase (EC 2.7.1.19). Genes: C4D60_Mb01t27990 (A0A4S8JR96), C4D60_Mb05t14220 (A0A4S8JW25), C4D60_Mb04t34570 (A0A4S8KGY9)
  D-ribulose 5-phosphate + ATP = D-ribulose 1,5-bisphosphate + ADP + H(+) [RHEA:19365]
